A KEGG organism pathway
Organism: Paraflavitalea soli (Prokaryotes > Bacteria > Bacteroidota > Paraflavitalea)
Projected from a reference pathway through KEGG orthologs, so not all of it need apply to this organism.

Reaction sequence 1:
Step 1: Chorismate => 3-[(1-Carboxyvinyl)oxy]benzoate. Chorismate <=> 3-[(1-Carboxyvinyl)oxy]benzoate + H2O (R10666, EC 4.2.1.151). Catalysed by chorismate dehydratase: D3H65_08435.
Step 2: 3-[(1-Carboxyvinyl)oxy]benzoate => 6-Amino-6-deoxyfutalosine. S-Adenosyl-L-methionine + 3-[(1-Carboxyvinyl)oxy]benzoate + H2O <=> 6-Amino-6-deoxyfutalosine + L-Methionine + HCO3- (R10667, EC 2.5.1.120). Catalysed by aminodeoxyfutalosine synthase: mqnE (D3H65_03410).
Step 3: 6-Amino-6-deoxyfutalosine => Futalosine. 6-Amino-6-deoxyfutalosine + H2O <=> Futalosine + Ammonia (R10695, EC 3.5.4.40). Catalysed by aminodeoxyfutalosine deaminase: D3H65_25700.
Step 4: Futalosine => Dehypoxanthine futalosine. Futalosine + H2O <=> Dehypoxanthine futalosine + Hypoxanthine (R08587, EC 3.2.2.26). Catalysed by futalosine hydrolase: mqnB (D3H65_29210).
Step 5: Dehypoxanthine futalosine => Cyclic dehypoxanthine futalosine. Dehypoxanthine futalosine + S-Adenosyl-L-methionine <=> Cyclic dehypoxanthine futalosine + 5'-Deoxyadenosine + L-Methionine (R08588, EC 1.21.98.1). Catalysed by cyclic dehypoxanthinyl futalosine synthase: mqnC (D3H65_22535).
Step 6: Cyclic dehypoxanthine futalosine => 1,4-Dihydroxy-6-naphthoate. Cyclic dehypoxanthine futalosine <=> 1,4-Dihydroxy-6-naphthoate + Glycerone (R08589, EC 4.1.99.29). Catalysed by 5,8-dihydroxy-2-naphthoate synthase: D3H65_29205.

Further reactions:
1,4-Dihydroxy-2-naphthoyl-CoA => 1,4-Dihydroxy-2-naphthoate. 1,4-Dihydroxy-2-naphthoyl-CoA + H2O <=> 1,4-Dihydroxy-2-naphthoate + CoA (R07262, EC 3.1.2.28). Catalysed by 1,4-dihydroxy-2-naphthoyl-CoA hydrolase: D3H65_13495.
4-Hydroxybenzoate + all-trans-Polyprenyl diphosphate => 4-Hydroxy-3-polyprenylbenzoate. all-trans-Polyprenyl diphosphate + 4-Hydroxybenzoate <=> 4-Hydroxy-3-polyprenylbenzoate + Diphosphate (R05000, EC 2.5.1.39). Catalysed by 4-hydroxybenzoate polyprenyltransferase: D3H65_14525.
2-Methoxy-6-all-trans-polyprenyl-1,4-benzoquinol => 5-Methoxy-2-methyl-3-(all-trans-polyprenyl)benzene-1,4-diol. S-Adenosyl-L-methionine + 2-Methoxy-6-all-trans-polyprenyl-1,4-benzoquinol <=> S-Adenosyl-L-homocysteine + 5-Methoxy-2-methyl-3-(all-trans-polyprenyl)benzene-1,4-diol (R09737, EC 2.1.1.201). Catalysed by demethylmenaquinone methyltransferase / 2-methoxy-6-polyprenyl-1,4-benzoquinol methylase: ubiE (D3H65_27485).
1,4-Dihydroxy-2-naphthoate + all-trans-Polyprenyl diphosphate => Demethylmenaquinol. all-trans-Polyprenyl diphosphate + 1,4-Dihydroxy-2-naphthoate <=> Demethylmenaquinol + Diphosphate + CO2 (R10757, EC 2.5.1.74). Catalysed by 1,4-dihydroxy-2-naphthoate polyprenyltransferase: D3H65_27490.
Demethylmenaquinol => Menaquinol. Demethylmenaquinol + S-Adenosyl-L-methionine <=> Menaquinol + S-Adenosyl-L-homocysteine (R09736, EC 2.1.1.163). Catalysed by demethylmenaquinone methyltransferase / 2-methoxy-6-polyprenyl-1,4-benzoquinol methylase: ubiE.
4-Hydroxy-3-polyprenylbenzoate => 2-Polyprenylphenol. 2-Polyprenylphenol + CO2 <=> 4-Hydroxy-3-polyprenylbenzoate (R04985, EC 4.1.1.98). Catalysed by 4-hydroxy-3-polyprenylbenzoate decarboxylase: D3H65_04500; flavin prenyltransferase: D3H65_30785.
Phylloquinone => Phylloquinol. Phylloquinone + NADH + H+ <=> Phylloquinol + NAD+ (R03816, EC 1.6.5.2). Catalysed by NAD(P)H dehydrogenase (quinone): D3H65_06010, D3H65_04395.
Menaquinone => Menaquinol. Menaquinone + H+ + NADH <=> Menaquinol + NAD+ (R02964, EC 1.6.5.2). Catalysed by NAD(P)H dehydrogenase (quinone): D3H65_06010, D3H65_04395.
3-(4-Hydroxyphenyl)pyruvate => Homogentisate. 3-(4-Hydroxyphenyl)pyruvate + Oxygen <=> Homogentisate + CO2 (R02521, EC 1.13.11.27). Catalysed by 4-hydroxyphenylpyruvate dioxygenase: hppD (D3H65_12300).
2-Polyprenyl-6-methoxy-1,4-benzoquinone + S-Adenosyl-L-methionine <=> 2-Polyprenyl-3-methyl-6-methoxy-1,4-benzoquinone + S-Adenosyl-L-homocysteine (R08774). Catalysed by demethylmenaquinone methyltransferase / 2-methoxy-6-polyprenyl-1,4-benzoquinol methylase: ubiE.

The pathway described above: Ubiquinone and other terpenoid-quinone biosynthesis - Paraflavitalea soli
KEGG pathway pseg00130
Class: Metabolism > Metabolism of cofactors and vitamins

Ubiquinone (UQ), also called coenzyme Q, and plastoquinone (PQ) are electron carriers in oxidative phosphorylation and photosynthesis, respectively. The quinoid nucleus of ubiquinone is derived from the shikimate pathway; 4-hydroxybenzoate is directly formed from chorismate in bacteria, while it can be formed from either chorismate or tyrosine in yeast. The following biosynthesis of terpenoid moiety involves reactions of prenylation, decarboxylation, and three hydroxylations alternating with three methylations. The order of these reactions are somewhat different between bacteria and yeast. Phylloquinone (vitamin K1), menaquinone (vitamin K2), and tocopherol (vitamin E) are fat-soluble vitamins. Phylloquinone is a compound present in all photosynthetic plants serving as a cofactor for photosystem I-mediated electron transport. Menaquinone is an obligatory component of the electron-transfer pathway in bacteria.

Modules complete in this genome:
Menaquinone biosynthesis, futalosine pathway (M00930)
